Organism: Brevundimonas lenta. Proteins placed by automatic annotation (unreviewed entries).

Sub-pathway: glycine from L-threonine
Step 2 of 2: glycine C-acetyltransferase (EC 2.3.1.29). Genes: kbl (GGR12_001124, A0A7W6JBW0)
  glycine + acetyl-CoA = (2S)-2-amino-3-oxobutanoate + CoA [RHEA:20736]

Pathway: L-threonine degradation via oxydo-reductase pathway (amino-acid degradation) in Brevundimonas lenta.
